Corynebacterium-Pseudopelargi (paromita98/RECONSTRUCTION-OF-GENOME-SCALE-METABOLIC-MODEL): catechol degradation to 2-hydroxypentadienoate I
Organism: Corynebacterium pseudopelargi
6 reactions.

reaction | equation | compartment | EC | gene rule | PMID
Catechol:oxygen 2,3-oxidoreductase(decyclizing) | O2 + Catechol => H+ + 2-Hydroxymuconic semialdehyde | cytosol | 1.13.11.2 | - | -
3-Methylcatechol:oxygen 2,3-oxidoreductase(decyclizing) | O2 + 3-Methylcatechol => H+ + 2-Hydroxy-6-oxo-hept-2,4-dienoate | cytosol | 1.13.11.2 | - | -
4-Methylcatechol:oxygen 2,3-oxidoreductase(decyclizing) | O2 + 4-Methylcatechol => H+ + 2-Hydroxy-5-methyl-cis,cis-muconic semialdehyde | cytosol | 1.13.11.2 | - | -
rxn03704 | O2 + 3-Vinylcatechol => H+ + 2-Hydroxy-6-oxoocta-2,4,7-trienoate | cytosol | 1.13.11.2 | - | -
rxn03706 | O2 + 4-Chlorocatechol => H+ + 5-Chloro-2-hydroxymuconic semialdehyde | cytosol | 1.13.11.2 | - | -
2,3-dihydroxybenzenesulfonate 2,3-dioxygenase | H2O + O2 + 3-Sulfocatechol => 2 H+ + Sulfite + 2-Hydroxymuconate | cytosol | 1.13.11.2 | - | -